Organism: Methylomicrobium album BG8. Proteins placed by automatic annotation (unreviewed entries).

Sub-pathway: N(2)-acetyl-L-ornithine from L-glutamate
Step 1 of 4: amino-acid N-acetyltransferase (EC 2.3.1.1). Genes: argA (Metal_1488, H8GKV1)
  L-glutamate + acetyl-CoA = N-acetyl-L-glutamate + CoA + H(+) [RHEA:24292]
Step 1 of 4: amino-acid N-acetyltransferase (EC 2.3.1.1); glutamate N-acetyltransferase (EC 2.3.1.35). Genes: argJ (Metal_2499, H8GI74)
  L-glutamate + acetyl-CoA = N-acetyl-L-glutamate + CoA + H(+) [RHEA:24292]
  N(2)-acetyl-L-ornithine + L-glutamate = N-acetyl-L-glutamate + L-ornithine [RHEA:15349]
Step 2 of 4: acetylglutamate kinase (EC 2.7.2.8). Genes: argB (Metal_1375, H8GK38)
  N-acetyl-L-glutamate + ATP = N-acetyl-L-glutamyl 5-phosphate + ADP [RHEA:14629]
Step 3 of 4: N-acetyl-gamma-glutamyl-phosphate reductase (EC 1.2.1.38). Genes: argC (Metal_3947, H8GJP9)
  N-acetyl-L-glutamate 5-semialdehyde + phosphate + NADP(+) = N-acetyl-L-glutamyl 5-phosphate + NADPH + H(+) [RHEA:21588]
Step 4 of 4: acetylornithine transaminase (EC 2.6.1.11). Genes: argD (Metal_1491, H8GKV4)
  N(2)-acetyl-L-ornithine + 2-oxoglutarate = N-acetyl-L-glutamate 5-semialdehyde + L-glutamate [RHEA:18049]

Sub-pathway: carbamoyl phosphate from bicarbonate
Step 1 of 1: carbamoyl-phosphate synthase (glutamine-hydrolyzing) (EC 6.3.5.5). Genes: carA (Metal_2148, H8GR74)
  hydrogencarbonate + L-glutamine + 2 ATP + H2O = carbamoyl phosphate + L-glutamate + 2 ADP + phosphate + 2 H(+) [RHEA:18633]
  L-glutamine + H2O = L-glutamate + NH4(+) [RHEA:15889]
Step 1 of 1: carbamoyl-phosphate synthase (glutamine-hydrolyzing) (EC 6.3.5.5); carbamoyl-phosphate synthase (ammonia) (EC 6.3.4.16). Genes: carB (Metal_2147, H8GR73)
  hydrogencarbonate + L-glutamine + 2 ATP + H2O = carbamoyl phosphate + L-glutamate + 2 ADP + phosphate + 2 H(+) [RHEA:18633]
  hydrogencarbonate + NH4(+) + 2 ATP = carbamoyl phosphate + 2 ADP + phosphate + 2 H(+) [RHEA:18029]

Sub-pathway: L-arginine from L-ornithine and carbamoyl phosphate
Step 2 of 3: argininosuccinate synthase (EC 6.3.4.5). Genes: argG (Metal_2424, H8GHJ4)
  L-citrulline + L-aspartate + ATP = 2-(N(omega)-L-arginino)succinate + AMP + diphosphate + H(+) [RHEA:10932]
Step 3 of 3: argininosuccinate lyase (EC 4.3.2.1). Genes: argH (Metal_2485, H8GI60)
  2-(N(omega)-L-arginino)succinate = fumarate + L-arginine [RHEA:24020]

Pathway: L-arginine biosynthesis (amino-acid biosynthesis) in Methylomicrobium album BG8.
